Glycogen biosynthesis in Marinobacter guineae

Class: Glycan biosynthesis. Proteins placed by automatic annotation (unreviewed entries).

Member: glucose-1-phosphate adenylyltransferase (EC 2.7.7.27). Genes: glgC (CLH62_00795, A0A2G1VL65)
  alpha-D-glucose 1-phosphate + ATP + H(+) = ADP-alpha-D-glucose + diphosphate [RHEA:12120]
Member: starch synthase (EC 2.4.1.21). Genes: glgA (CLH62_00805, A0A2G1VHD4)
  [(1->4)-alpha-D-glucosyl](n) + ADP-alpha-D-glucose = [(1->4)-alpha-D-glucosyl](n+1) + ADP + H(+) [RHEA:18189]
